# Protein biosynthesis > organelle machinery > plastidial ribosome biogenesis > plastidial ribosome-associated proteins > ribosome biogenesis factor (RsgA)

Organism: Solanum lycopersicum
Source: MapMan bin assignment (MapMan store resource 539)

Genes assigned to this bin (1):
- LOC101267706 (small ribosomal subunit biogenesis GTPase RsgA 1, mitochondrial)

Identifier: 17.6.2.4.4
Parent bin: Protein biosynthesis > organelle machinery > plastidial ribosome biogenesis > plastidial ribosome-associated proteins
